GMP biosynthesis in Crenobacter intestini

Class: Purine metabolism. Proteins placed by automatic annotation (unreviewed entries).

Sub-pathway: GMP from XMP (L-Gln route)
Step 1 of 1: GMP synthase (glutamine-hydrolyzing) (EC 6.3.5.2). Genes: guaA (E5K04_05575, A0A4T0V0B9)
  XMP + L-glutamine + ATP + H2O = GMP + L-glutamate + AMP + diphosphate + 2 H(+) [RHEA:11680]
